Nicotinate and nicotinamide metabolism - Streptomyces griseus
KEGG pathway sgr00760
Organism: Streptomyces griseus (Prokaryotes > Bacteria > Actinomycetota > Streptomyces)
The steps and any description are KEGG's general ones. This genome's genes are matched to them by orthology.
Class: Metabolism > Metabolism of cofactors and vitamins

NAD biosynthesis, aspartate => quinolinate => NAD (module M00115, complete in this genome):
Step 1: L-Aspartate => Iminoaspartate. L-Aspartate + Oxygen <=> Iminoaspartate + Hydrogen peroxide (R00481, EC 1.4.3.16). Catalysed by L-aspartate oxidase: SGR_4109.
Step 2: Iminoaspartate => Quinolinate. Quinolinate + 2 H2O + Orthophosphate <=> Iminoaspartate + Glycerone phosphate (R04292, EC 2.5.1.72). Catalysed by quinolinate synthase: SGR_5346.
Step 3: Quinolinate => Nicotinate D-ribonucleotide. Nicotinate D-ribonucleotide + Diphosphate + CO2 <=> Quinolinate + 5-Phospho-alpha-D-ribose 1-diphosphate (R03348, EC 2.4.2.19). Catalysed by nicotinate-nucleotide pyrophosphorylase (carboxylating): SGR_4110.
Step 4: Nicotinate D-ribonucleotide <=> Deamino-NAD+. ATP + Nicotinate D-ribonucleotide <=> Diphosphate + Deamino-NAD+ (R03005, EC 2.7.7.1, 2.7.7.18). Catalysed by nicotinate-nucleotide adenylyltransferase: SGR_4968; HTH-type transcriptional regulator, transcriptional repressor of NAD biosynthesis genes: SGR_5731.
Step 5: Deamino-NAD+ => NAD+. ATP + Deamino-NAD+ + L-Glutamine + H2O <=> AMP + Diphosphate + NAD+ + L-Glutamate (R00257, EC 6.3.5.1). Catalysed by NAD+ synthase (glutamine-hydrolysing): SGR_5258.

Further reactions:
  Maleic acid <=> Fumarate (R01087, EC 5.2.1.1). Catalysed by maleate isomerase: SGR_354.
  Succinate semialdehyde => Succinate. Succinate semialdehyde + NAD+ + H2O <=> Succinate + NADH + H+ (R00713, EC 1.2.1.16). Catalysed by succinate-semialdehyde dehydrogenase / glutarate-semialdehyde dehydrogenase: SGR_2749, SGR_6762.
  Succinate semialdehyde => Succinate. Succinate semialdehyde + NADP+ + H2O <=> Succinate + NADPH + H+ (R00714, EC 1.2.1.16, 1.2.1.79). Catalysed by succinate-semialdehyde dehydrogenase / glutarate-semialdehyde dehydrogenase: SGR_2749, SGR_6762.
  Nicotinate D-ribonucleotide <=> Nicotinate. Nicotinate D-ribonucleotide + Diphosphate + ADP + Orthophosphate <=> Nicotinate + 5-Phospho-alpha-D-ribose 1-diphosphate + ATP + H2O + H+ (R01724, EC 6.3.4.21). Catalysed by nicotinate phosphoribosyltransferase: SGR_4622.
  Nicotinate D-ribonucleotide => Nicotinate D-ribonucleoside. Nicotinate D-ribonucleotide + H2O <=> Nicotinate D-ribonucleoside + Orthophosphate (R03346, EC 3.1.3.5). Catalysed by 5'-nucleotidase: SGR_3941, SGR_6575; 5'-nucleotidase: SGR_4699.
  Nicotinate D-ribonucleoside <=> Nicotinate. Nicotinate D-ribonucleoside + Orthophosphate <=> Nicotinate + alpha-D-Ribose 1-phosphate + H+ (R02295, EC 2.4.2.1). Catalysed by purine-nucleoside phosphorylase: SGR_2626.
  Deamino-NAD+ => Nicotinate D-ribonucleotide. Deamino-NAD+ + H2O <=> AMP + Nicotinate D-ribonucleotide (R03004, EC 3.6.1.22). Catalysed by NAD+ diphosphatase: SGR_2339.
  Nicotinamide => Nicotinate. Nicotinamide + H2O <=> Nicotinate + Ammonia (R01268, EC 3.5.1.19). Catalysed by nicotinamidase/pyrazinamidase: SGR_28t, SGR_4621, SGR_7111t.
  NAD+ => Nicotinamide D-ribonucleotide. NAD+ + H2O <=> AMP + Nicotinamide D-ribonucleotide (R00103, EC 3.6.1.22). Catalysed by NAD+ diphosphatase: SGR_2339.
  Nicotinamide D-ribonucleotide <=> NAD+. ATP + Nicotinamide D-ribonucleotide <=> Diphosphate + NAD+ (R00137, EC 2.7.7.1, 2.7.7.18). Catalysed by nicotinate-nucleotide adenylyltransferase: SGR_4968; HTH-type transcriptional regulator, transcriptional repressor of NAD biosynthesis genes: SGR_5731.
  NAD+ => NADP+. ATP + NAD+ <=> ADP + NADP+ (R00104, EC 2.7.1.23). Catalysed by NAD+ kinase: SGR_5714.
  Nicotinamide D-ribonucleotide => Nicotinate D-ribonucleotide. Nicotinamide D-ribonucleotide + H2O <=> Nicotinate D-ribonucleotide + Ammonia (R02322, EC 3.5.1.42). Catalysed by nicotinamide-nucleotide amidase: SGR_1767.
  Nicotinamide D-ribonucleotide => Nicotinamide-beta-riboside. Nicotinamide D-ribonucleotide + H2O <=> Nicotinamide-beta-riboside + Orthophosphate (R02323, EC 3.1.3.5). Catalysed by 5'-nucleotidase: SGR_3941, SGR_6575; 5'-nucleotidase: SGR_4699.
  Nicotinamide-beta-riboside <=> Nicotinamide. Nicotinamide-beta-riboside + Orthophosphate <=> Nicotinamide + alpha-D-Ribose 1-phosphate (R02294, EC 2.4.2.1). Catalysed by purine-nucleoside phosphorylase: SGR_2626.
  Nicotinamide-beta-riboside => Nicotinamide D-ribonucleotide. ATP + Nicotinamide-beta-riboside <=> ADP + Nicotinamide D-ribonucleotide (R02324, EC 2.7.1.22). Catalysed by HTH-type transcriptional regulator, transcriptional repressor of NAD biosynthesis genes: SGR_5731.

Modules complete in this genome:
  NAD biosynthesis, aspartate => quinolinate => NAD (M00115)
